Path2Models BMID000000140910: Selenocompound metabolism
Organism: Physcomitrella patens subsp. patens
12 reactions and 21 genes.
The model assigns no subsystems; reactions are grouped by the KEGG pathway of their KEGG reaction, so a group may be only a fragment of its pathway. Arrows are two-way because the pipeline did not curate directions.

reaction | equation | compartment | EC | gene rule | PMID
Hydrogen selenide:NADP+ oxidoreductase | 2 H(+) + 3 H2O + 3 NADP(+) + hydrogen selenide <-> 5 H(+) + selenous acid + 3 NADPH | intracellular | 1.8.1.2, 1.8.1.9 | PHYPADRAFT_113830 or PHYPADRAFT_159009 or PHYPADRAFT_159038 or PHYPADRAFT_173396 | -
S-Adenosyl-L-methionine:L-methionine S-methyltransferase | S-adenosyl-L-homocysteine + Se-methyl-Se-methionine <-> S-adenosyl-L-methionine + L-selenomethionine | intracellular | 2.1.1.12 | PHYPADRAFT_122377 or PHYPADRAFT_164756 | -
Selenomethionine methanethiol-lyase (deaminating) | NH4(+) + 2-oxobutanoate + methylselenol <-> L-selenomethionine + H2O | intracellular | 4.4.1.1, 4.4.1.11 | PHYPADRAFT_201470 or PHYPADRAFT_207198 | -
Selenomethionine:tRNAMet ligase (AMP-forming) | diphosphate(3-) + AMP + Sem-tRNA(Met) <-> L-selenomethionine + ATP + tRNA(Met) | intracellular | 6.1.1.10 | PHYPADRAFT_106904 or PHYPADRAFT_183518 or PHYPADRAFT_64085 | -
5-methyltetrahydropteroyltri-L-glutamate:L-selenohomocysteine Se-methyltransferase | 5 H(+) + L-selenomethionine + tetrahydropteroyltri-L-glutamate(4-) <-> 5 H(+) + selenohomocysteine + 5-methyltetrahydropteroyltri-L-glutamate(4-) | intracellular | 2.1.1.13, 2.1.1.14 | PHYPADRAFT_205352 or PHYPADRAFT_206341 or PHYPADRAFT_227136 | -
Selenocystathionine L-homocysteine-lyase (deaminating) | 2 H(+) + NH4(+) + pyruvate + selenohomocysteine <-> 2 H(+) + L-selenocystathionine + H2O | intracellular | 4.4.1.8 | PHYPADRAFT_229194 | -
O-phosphorylhomoserine:selenocysteine Se-(3-amino-3-carboxypropyl)transferase | H(+) + O-phosphonato-L-homoserine(2-) + L-selenocysteine zwitterion <-> H(+) + L-selenocystathionine + phosphate | intracellular | 2.5.1.-, 2.5.1.48 | PHYPADRAFT_124339 or PHYPADRAFT_138984 | -
O4-succinyl-L-homoserine:L-selenocysteine Se-(3-amino-3-carboxypropyl)transferase | H(+) + L-selenocystathionine + succinate(2-) <-> L-selenocysteine zwitterion + O-succinyl-L-homoserinate(1-) | intracellular | 2.5.1.48 | PHYPADRAFT_124339 or PHYPADRAFT_138984 | -
L-selenocysteine selenide-lyase (L-alanine-forming) | H(+) + L-alanine zwitterion + an oxidized electron acceptor + hydrogen selenide <-> AH2 + L-selenocysteine zwitterion | intracellular | 4.4.1.16 | PHYPADRAFT_114628 or PHYPADRAFT_116356 | -
ATP:selenate adenylyltransferase | 2 H(+) + selenic acid + ATP <-> 2 H(+) + diphosphate(3-) + adenosine 5'-phosphoselenate | intracellular | 2.7.7.4 | PHYPADRAFT_140355 or PHYPADRAFT_151174 | -
Se-methyl-L-selenocysteine methaneselenol-lyase (deaminating; pyruvate-forming) | H2O + Se-methyl-L-selenocysteine zwitterion <-> NH4(+) + pyruvate + methylselenol | intracellular | 4.4.1.16 | PHYPADRAFT_114628 or PHYPADRAFT_116356 | -
methaneselenol:NADP+ oxidoreductase | 2 H2O + 2 NADP(+) + methylselenol <-> 2 H(+) + Methylselenic acid + 2 NADPH | intracellular | 1.8.1.9 | PHYPADRAFT_113830 or PHYPADRAFT_159009 or PHYPADRAFT_159038 or PHYPADRAFT_173396 | -

Genes: PHYPADRAFT_113830, PHYPADRAFT_159009, PHYPADRAFT_159038, PHYPADRAFT_173396, PHYPADRAFT_122377, PHYPADRAFT_164756, PHYPADRAFT_201470, PHYPADRAFT_207198, PHYPADRAFT_106904, PHYPADRAFT_183518, PHYPADRAFT_64085, PHYPADRAFT_124339, PHYPADRAFT_138984, PHYPADRAFT_114628, PHYPADRAFT_116356, PHYPADRAFT_140355, PHYPADRAFT_151174, PHYPADRAFT_229194, PHYPADRAFT_205352, PHYPADRAFT_206341, PHYPADRAFT_227136